# Cytoskeleton organisation > actin and tubulin folding > CCT chaperonin folding complex > subunit eta (CCT7)

Organism: Cardamine hirsuta
Source: MapMan bin assignment (PLAZA 5.0)

Genes assigned to this bin (1):
- CARHR086380

Identifier: 20.3.1.7
Parent bin: Cytoskeleton organisation > actin and tubulin folding > CCT chaperonin folding complex
